Pathway: Glycolysis / Gluconeogenesis - Cryptococcus tetragattii
KEGG pathway cteg00010
Organism: Cryptococcus tetragattii (Eukaryotes > Fungi > Basidiomycetes > Tremellomycetes)
Projected from a reference pathway through KEGG orthologs, so not all of it need apply to this organism.
Class: Metabolism > Carbohydrate metabolism

Glycolysis is the process of converting glucose into pyruvate and generating small amounts of ATP (energy) and NADH (reducing power). It is a central pathway that produces important precursor metabolites: six-carbon compounds of glucose-6P and fructose-6P and three-carbon compounds of glycerone-P, glyceraldehyde-3P, glycerate-3P, phosphoenolpyruvate, and pyruvate. Acetyl-CoA, another important precursor metabolite, is produced by oxidative decarboxylation of pyruvate. When the enzyme genes of this pathway are examined in completely sequenced genomes, the reaction steps of three-carbon compounds from glycerone-P to pyruvate form a conserved core module, which is found in almost all organisms and which sometimes contains operon structures in bacterial genomes. Gluconeogenesis is a synthesis pathway of glucose from noncarbohydrate precursors. It is essentially a reversal of glycolysis with minor variations of alternative paths.

## Glycolysis (Embden-Meyerhof pathway), glucose => pyruvate (module M00001, complete in this genome)
Step 1: alpha-D-Glucose => alpha-D-Glucose 6-phosphate. ATP + alpha-D-Glucose <=> ADP + alpha-D-Glucose 6-phosphate (R01786, EC 2.7.1.1). Catalysed by hexokinase: I308_102563 (91989420), I308_105823 (91992678).
Step 2: alpha-D-Glucose 6-phosphate <=> D-Fructose 6-phosphate (R13199, EC 5.3.1.9). Catalysed by glucose-6-phosphate isomerase: I308_101464 (91988322).
Step 3: D-Fructose 6-phosphate => D-Fructose 1,6-bisphosphate. ATP + D-Fructose 6-phosphate <=> ADP + D-Fructose 1,6-bisphosphate (R00756, EC 2.7.1.11). Catalysed by 6-phosphofructokinase 1: I308_100744 (91987602).
Step 4: D-Fructose 1,6-bisphosphate <=> Glycerone phosphate + D-Glyceraldehyde 3-phosphate (R01068, EC 4.1.2.13). Catalysed by fructose-bisphosphate aldolase, class II: I308_101854 (91988712), I308_106751 (91993604).
Step 5: Glycerone phosphate <=> D-Glyceraldehyde 3-phosphate. D-Glyceraldehyde 3-phosphate <=> Glycerone phosphate (R01015, EC 5.3.1.1). Catalysed by triosephosphate isomerase (TIM): I308_103020 (91989876).
Step 6: D-Glyceraldehyde 3-phosphate <=> 3-Phospho-D-glyceroyl phosphate. D-Glyceraldehyde 3-phosphate + Orthophosphate + NAD+ <=> 3-Phospho-D-glyceroyl phosphate + NADH + H+ (R01061, EC 1.2.1.12). Catalysed by glyceraldehyde 3-phosphate dehydrogenase (phosphorylating): I308_103698 (91990554), I308_104565 (91991421).
Step 7: 3-Phospho-D-glyceroyl phosphate <=> 3-Phospho-D-glycerate. ATP + 3-Phospho-D-glycerate <=> ADP + 3-Phospho-D-glyceroyl phosphate (R01512, EC 2.7.2.3). Catalysed by phosphoglycerate kinase: I308_104266 (91991122).
Step 8: 3-Phospho-D-glycerate <=> 2-Phospho-D-glycerate. 2-Phospho-D-glycerate <=> 3-Phospho-D-glycerate (R01518, EC 5.4.2.12). Catalysed by 2,3-bisphosphoglycerate-independent phosphoglycerate mutase: I308_105033 (91991889).
Step 9: 2-Phospho-D-glycerate <=> Phosphoenolpyruvate. 2-Phospho-D-glycerate <=> Phosphoenolpyruvate + H2O (R00658, EC 4.2.1.11). Catalysed by enolase 1/2/3: I308_102367 (91989224).
Step 10: Phosphoenolpyruvate => Pyruvate. ATP + Pyruvate <=> ADP + Phosphoenolpyruvate (R00200, EC 2.7.1.40). Catalysed by pyruvate kinase: I308_101988 (91988846).

## Gluconeogenesis, oxaloacetate => fructose-6P (module M00003, complete in this genome)
Step 1: Oxaloacetate => Phosphoenolpyruvate. ATP + Oxaloacetate <=> ADP + Phosphoenolpyruvate + CO2 (R00341, EC 4.1.1.49). Catalysed by phosphoenolpyruvate carboxykinase (ATP): I308_104870 (91991726).
Step 2: Phosphoenolpyruvate <=> 2-Phospho-D-glycerate. Reaction R00658 (I308_102367), as in step 9 of module M00001.
Step 3: 2-Phospho-D-glycerate <=> 3-Phospho-D-glycerate. Reaction R01518 (I308_105033), as in step 8 of module M00001.
Step 4: 3-Phospho-D-glycerate <=> 3-Phospho-D-glyceroyl phosphate. Reaction R01512 (I308_104266), as in step 7 of module M00001.
Step 5: 3-Phospho-D-glyceroyl phosphate <=> D-Glyceraldehyde 3-phosphate. Reaction R01061 (I308_103698, I308_104565), as in step 6 of module M00001.
Step 6: D-Glyceraldehyde 3-phosphate <=> Glycerone phosphate. Reaction R01015 (I308_103020), as in step 5 of module M00001.
Step 7: Glycerone phosphate + D-Glyceraldehyde 3-phosphate <=> D-Fructose 1,6-bisphosphate. Reaction R01068 (I308_101854, I308_106751), as in step 4 of module M00001.
Step 8: D-Fructose 1,6-bisphosphate => D-Fructose 6-phosphate. D-Fructose 1,6-bisphosphate + H2O <=> D-Fructose 6-phosphate + Orthophosphate (R00762, EC 3.1.3.11). Catalysed by fructose-1,6-bisphosphatase I: I308_102955 (91989811).

## Pyruvate oxidation, pyruvate => acetyl-CoA (module M00307, complete in this genome)
Step 1: Pyruvate + Thiamin diphosphate => 2-(alpha-Hydroxyethyl)thiamine diphosphate. Pyruvate + Thiamin diphosphate <=> 2-(alpha-Hydroxyethyl)thiamine diphosphate + CO2 (R00014, EC 1.2.4.1, 4.1.1.1). Catalysed by pyruvate dehydrogenase E1 component subunit alpha: I308_103564 (91990420); pyruvate dehydrogenase E1 component subunit beta: I308_100134 (91986992); pyruvate decarboxylase: I308_100758 (91987616).
Step 2: 2-(alpha-Hydroxyethyl)thiamine diphosphate + Enzyme N6-(lipoyl)lysine <=> [Dihydrolipoyllysine-residue acetyltransferase] S-acetyldihydrolipoyllysine + Thiamin diphosphate (R03270, EC 1.2.4.1). Catalysed by pyruvate dehydrogenase E1 component subunit alpha: I308_103564; pyruvate dehydrogenase E1 component subunit beta: I308_100134.
Step 3: [Dihydrolipoyllysine-residue acetyltransferase] S-acetyldihydrolipoyllysine <=> Acetyl-CoA + Enzyme N6-(dihydrolipoyl)lysine. Acetyl-CoA + Enzyme N6-(dihydrolipoyl)lysine <=> CoA + [Dihydrolipoyllysine-residue acetyltransferase] S-acetyldihydrolipoyllysine (R02569, EC 2.3.1.12). Catalysed by pyruvate dehydrogenase E2 component (dihydrolipoyllysine-residue acetyltransferase): I308_100427 (91987285).
  Alternative to steps 1-3: Pyruvate => Acetyl-CoA. Pyruvate + CoA + NAD+ <=> Acetyl-CoA + CO2 + NADH + H+ (R00209, EC 1.2.1.104). Catalysed by pyruvate dehydrogenase E1 component subunit alpha: I308_103564; pyruvate dehydrogenase E1 component subunit beta: I308_100134; dihydrolipoyl dehydrogenase: I308_105407 (91992262); pyruvate dehydrogenase E2 component (dihydrolipoyllysine-residue acetyltransferase): I308_100427.
Step 4: Enzyme N6-(dihydrolipoyl)lysine <=> Enzyme N6-(lipoyl)lysine. Enzyme N6-(dihydrolipoyl)lysine + NAD+ <=> Enzyme N6-(lipoyl)lysine + NADH + H+ (R07618, EC 1.8.1.4). Catalysed by dihydrolipoyl dehydrogenase: I308_105407.

## Further reactions
  beta-D-Glucose => beta-D-Glucose 6-phosphate. ATP + beta-D-Glucose <=> ADP + beta-D-Glucose 6-phosphate (R01600, EC 2.7.1.1). Catalysed by hexokinase: I308_102563, I308_105823.
  alpha-D-Glucose 6-phosphate <=> beta-D-Glucose 6-phosphate (R02739, EC 5.1.3.15, 5.3.1.9). Catalysed by glucose-6-phosphate 1-epimerase: I308_105109 (91991965); glucose-6-phosphate isomerase: I308_101464.
  alpha-D-Glucose 6-phosphate <=> beta-D-Fructose 6-phosphate (R02740, EC 5.3.1.9). Catalysed by glucose-6-phosphate isomerase: I308_101464.
  Acetate => Acetyl-CoA. ATP + Acetate + CoA <=> AMP + Diphosphate + Acetyl-CoA (R00235, EC 6.2.1.1). Catalysed by acetyl-CoA synthetase: I308_100929 (91987787).
  2-(alpha-Hydroxyethyl)thiamine diphosphate => Acetaldehyde. Acetaldehyde + Thiamin diphosphate <=> 2-(alpha-Hydroxyethyl)thiamine diphosphate (R00755, EC 4.1.1.1). Catalysed by pyruvate decarboxylase: I308_100758.
  Acetaldehyde <=> Acetate. Acetaldehyde + NAD+ + H2O <=> Acetate + NADH + H+ (R00710, EC 1.2.1.3). Catalysed by aldehyde dehydrogenase (NAD+): I308_100189 (91987047), I308_100386 (91987244), I308_103620 (91990476), I308_106243 (91993098); aldehyde dehydrogenase family 7 member A1: I308_100994 (91987852).
  Ethanol <=> Acetaldehyde. Ethanol + NADP+ <=> Acetaldehyde + NADPH + H+ (R00746, EC 1.1.1.2). Catalysed by alcohol dehydrogenase (NADP+): I308_102202 (91989060), I308_105297 (91992153).
  Ethanol <=> Acetaldehyde. Ethanol + NAD+ <=> Acetaldehyde + NADH + H+ (R00754, EC 1.1.1.1). Catalysed by S-(hydroxymethyl)glutathione dehydrogenase / alcohol dehydrogenase: I308_106095 (91992950); alcohol dehydrogenase, propanol-preferring: I308_103457 (91990313), I308_104442 (91991298).
  D-Glucose 1-phosphate <=> alpha-D-Glucose 6-phosphate (R00959, EC 5.4.2.2). Catalysed by phosphoglucomutase: I308_106469 (91993324).

## Modules complete in this genome
  Glycolysis, core module involving three-carbon compounds (M00002)
  Gluconeogenesis, oxaloacetate => fructose-6P (M00003)
  Glycolysis (Embden-Meyerhof pathway), glucose => pyruvate (M00001)
  Pyruvate oxidation, pyruvate => acetyl-CoA (M00307)
